Organism: Desulfomicrobium norvegicum. Proteins placed by automatic annotation (unreviewed entries).

Sub-pathway: 5-phospho-alpha-D-ribose 1-diphosphate from D-ribose 5-phosphate (route I)
Step 1 of 1: ribose-phosphate diphosphokinase (EC 2.7.6.1). Genes: prs (SAMN05421830_10190, A0A8G2BZC4)
  D-ribose 5-phosphate + ATP = 5-phospho-alpha-D-ribose 1-diphosphate + AMP + H(+) [RHEA:15609]

Sub-pathway: 5-phospho-alpha-D-ribose 1-diphosphate from D-ribose 5-phosphate (route II)
Step 3 of 3: ribose 1,5-bisphosphate phosphokinase (EC 2.7.4.23). Genes: phnN (SAMN05421830_11232, A0A8G2C4W9)
  alpha-D-ribose 1,5-bisphosphate + ATP = 5-phospho-alpha-D-ribose 1-diphosphate + ADP [RHEA:20109]

Not placed at a step:
Member: phosphopentomutase (EC 5.4.2.7). Genes: deoB (SAMN05421830_101123, A0A8G2BZE6)
  alpha-D-ribose 1-phosphate = D-ribose 5-phosphate [RHEA:18793]
  2-deoxy-alpha-D-ribose 1-phosphate = 2-deoxy-D-ribose 5-phosphate [RHEA:27658]

Pathway: 5-phospho-alpha-D-ribose 1-diphosphate biosynthesis (metabolic intermediate biosynthesis) in Desulfomicrobium norvegicum.
